Methane metabolism in unclassified Ruminococcaceae (metagenomic species pangenome msp_0393)
Subsystem of Gut microbiome atlas model msp_0393, a genome-scale metabolic model of unclassified Ruminococcaceae (metagenomic species pangenome msp_0393). It holds 11 reactions.
The model file names no subsystems; reactions are grouped by the subsystem or pathway that their identifiers have in BiGG, VMH, KEGG or MetaCyc, so a group may be only a fragment of its pathway.

- H2O + S-Formylglutathione => GSH + Formate + H+ in the cytosol. S-Formylglutathione hydrolase (EC 3.1.2.12), no gene assigned.
- NADP + Formate => NADPH + CO2 in the cytosol. Formate:NADP+ oxidoreductase (EC 1.2.1.43), no gene assigned.
- H2O + Formylmethanofuran <=> Formate + Methanofuran in the cytosol. rxn07849 (EC 1.2.99.5), no gene assigned.
- D-arabino-6-Phospho-hex-3-ulose <=> D-fructose-6-phosphate in the cytosol. rxn03644 (EC 5.-.-.-), no gene assigned.
- ATP + D-fructose-6-phosphate => ADP + D-fructose-1,6-bisphosphate in the cytosol. ATP:D-fructose-6-phosphate 1-phosphotransferase (EC 2.7.1.11), no gene assigned.
- H2O + D-fructose-1,6-bisphosphate => Phosphate + H+ + D-fructose-6-phosphate in the cytosol. D-Fructose-1,6-bisphosphate 1-phosphohydrolase (EC 3.1.3.11), no gene assigned.
- D-fructose-1,6-bisphosphate <=> Glycerone-phosphate + Glyceraldehyde3-phosphate in the cytosol. D-Fructose-1,6-bisphosphate D-glyceraldehyde-3-phosphate-lyase (EC 4.1.2.13), no gene assigned.
- H2O + (CH3)3N + Electron-transferring flavoprotein <=> Formaldehyde + (CH3)2NH + Reduced electron-transferring flavoprotein in the cytosol. trimethylamine:electron-transferring flavoprotein (EC 1.5.8.2), no gene assigned.
- H2O + (CH3)2NH + Electron-transferring flavoprotein <=> Formaldehyde + Methanamine + Reduced electron-transferring flavoprotein in the cytosol. dimethylamine:electron-transferring flavoprotein oxidoreductase (EC 1.5.8.1), no gene assigned.
- Coenzyme F420 + H2 => Reduced coenzyme F420 in the cytosol. Hydrogen:(acceptor) oxidoreductase (EC 1.12.98.1), no gene assigned.
- H2O + CO + Oxidizedferredoxin <=> CO2 + 3 H+ + Reducedferredoxin in the cytosol. carbon-monoxide,water:ferredoxin oxidoreductase (EC 1.2.7.4), no gene assigned.